Pathway: Fatty acid biosynthesis - Nomascus leucogenys (northern white-cheeked gibbon)
KEGG pathway nle00061
Organism: Nomascus leucogenys (northern white-cheeked gibbon) (Eukaryotes > Animals > Mammals > Primates)
The steps and any description are KEGG's general ones. This genome's genes are matched to them by orthology.
Class: Metabolism > Lipid metabolism

Fatty acid biosynthesis, elongation (module M00083, complete in this genome)
1) Acetyl-[acyl-carrier protein] + Malonyl-[acyl-carrier protein] => Acetoacetyl-[acp]. Acetyl-[acyl-carrier protein] + Malonyl-[acyl-carrier protein] <=> Acetoacetyl-[acp] + CO2 + Acyl-carrier protein (R04355, EC 2.3.1.179, 2.3.1.85). Catalysed by fatty acid synthase, animal type: 100596750, FASN (100597701); 3-oxoacyl-[acyl-carrier-protein] synthase II: OXSM (100598853).
2) Acetoacetyl-[acp] <=> (3R)-3-Hydroxybutanoyl-[acyl-carrier protein]. (3R)-3-Hydroxybutanoyl-[acyl-carrier protein] + NADP+ <=> Acetoacetyl-[acp] + NADPH + H+ (R04533, EC 2.3.1.85, 1.1.1.-). Catalysed by fatty acid synthase, animal type: 100596750, FASN; carbonyl reductase 4 / 3-oxoacyl-[acyl-carrier protein] reductase beta subunit: CBR4 (100579544).
3) (3R)-3-Hydroxybutanoyl-[acyl-carrier protein] <=> But-2-enoyl-[acyl-carrier protein]. (3R)-3-Hydroxybutanoyl-[acyl-carrier protein] <=> But-2-enoyl-[acyl-carrier protein] + H2O (R04428, EC 2.3.1.85, 4.2.1.-). Catalysed by fatty acid synthase, animal type: 100596750, FASN; 3-hydroxyacyl-thioester dehydratase, animal type: HTD2 (115830346).
4) But-2-enoyl-[acyl-carrier protein] <=> Butyryl-[acp]. Butyryl-[acp] + NADP+ <=> But-2-enoyl-[acyl-carrier protein] + NADPH + H+ (R04430, EC 2.3.1.85, 1.3.1.-). Catalysed by fatty acid synthase, animal type: 100596750, FASN; mitochondrial enoyl-[acyl-carrier protein] reductase / trans-2-enoyl-CoA reductase: MECR (100598490).
5) Butyryl-[acp] + Malonyl-[acyl-carrier protein] => 3-Oxohexanoyl-[acp]. Butyryl-[acp] + Malonyl-[acyl-carrier protein] <=> 3-Oxohexanoyl-[acp] + CO2 + Acyl-carrier protein (R04952, EC 2.3.1.179, 2.3.1.85). Catalysed by fatty acid synthase, animal type: 100596750, FASN; 3-oxoacyl-[acyl-carrier-protein] synthase II: OXSM.
6) 3-Oxohexanoyl-[acp] <=> (3R)-3-Hydroxyhexanoyl-[acyl-carrier protein]. (3R)-3-Hydroxyhexanoyl-[acyl-carrier protein] + NADP+ <=> 3-Oxohexanoyl-[acp] + NADPH + H+ (R04953, EC 2.3.1.85, 1.1.1.-). Catalysed by fatty acid synthase, animal type: 100596750, FASN; carbonyl reductase 4 / 3-oxoacyl-[acyl-carrier protein] reductase beta subunit: CBR4.
7) (3R)-3-Hydroxyhexanoyl-[acyl-carrier protein] <=> trans-Hex-2-enoyl-[acp]. (3R)-3-Hydroxyhexanoyl-[acyl-carrier protein] <=> trans-Hex-2-enoyl-[acp] + H2O (R04954, EC 2.3.1.85, 4.2.1.-). Catalysed by fatty acid synthase, animal type: 100596750, FASN; 3-hydroxyacyl-thioester dehydratase, animal type: HTD2.
8) trans-Hex-2-enoyl-[acp] <=> Hexanoyl-[acp]. Hexanoyl-[acp] + NADP+ <=> trans-Hex-2-enoyl-[acp] + NADPH + H+ (R04956, EC 2.3.1.85, 1.3.1.-). Catalysed by fatty acid synthase, animal type: 100596750, FASN; mitochondrial enoyl-[acyl-carrier protein] reductase / trans-2-enoyl-CoA reductase: MECR.
9) Hexanoyl-[acp] + Malonyl-[acyl-carrier protein] => 3-Oxooctanoyl-[acp]. Hexanoyl-[acp] + Malonyl-[acyl-carrier protein] <=> 3-Oxooctanoyl-[acp] + CO2 + Acyl-carrier protein (R04957, EC 2.3.1.179, 2.3.1.85). Catalysed by fatty acid synthase, animal type: 100596750, FASN; 3-oxoacyl-[acyl-carrier-protein] synthase II: OXSM.
10) 3-Oxooctanoyl-[acp] <=> (3R)-3-Hydroxyoctanoyl-[acyl-carrier protein]. (3R)-3-Hydroxyoctanoyl-[acyl-carrier protein] + NADP+ <=> 3-Oxooctanoyl-[acp] + NADPH + H+ (R04536, EC 2.3.1.85, 1.1.1.-). Catalysed by fatty acid synthase, animal type: 100596750, FASN; carbonyl reductase 4 / 3-oxoacyl-[acyl-carrier protein] reductase beta subunit: CBR4.
11) (3R)-3-Hydroxyoctanoyl-[acyl-carrier protein] <=> trans-Oct-2-enoyl-[acp]. (3R)-3-Hydroxyoctanoyl-[acyl-carrier protein] <=> trans-Oct-2-enoyl-[acp] + H2O (R04537, EC 2.3.1.85, 4.2.1.-). Catalysed by fatty acid synthase, animal type: 100596750, FASN; 3-hydroxyacyl-thioester dehydratase, animal type: HTD2.
12) trans-Oct-2-enoyl-[acp] <=> Octanoyl-[acp]. Octanoyl-[acp] + NADP+ <=> trans-Oct-2-enoyl-[acp] + NADPH + H+ (R04959, EC 2.3.1.85, 1.3.1.-). Catalysed by fatty acid synthase, animal type: 100596750, FASN; mitochondrial enoyl-[acyl-carrier protein] reductase / trans-2-enoyl-CoA reductase: MECR.
13) Octanoyl-[acp] + Malonyl-[acyl-carrier protein] => 3-Oxodecanoyl-[acp]. Octanoyl-[acp] + Malonyl-[acyl-carrier protein] <=> 3-Oxodecanoyl-[acp] + CO2 + Acyl-carrier protein (R04960, EC 2.3.1.179, 2.3.1.85). Catalysed by fatty acid synthase, animal type: 100596750, FASN; 3-oxoacyl-[acyl-carrier-protein] synthase II: OXSM.
14) 3-Oxodecanoyl-[acp] <=> (3R)-3-Hydroxydecanoyl-[acyl-carrier protein]. (3R)-3-Hydroxydecanoyl-[acyl-carrier protein] + NADP+ <=> 3-Oxodecanoyl-[acp] + NADPH (R04534, EC 2.3.1.85, 1.1.1.-). Catalysed by fatty acid synthase, animal type: 100596750, FASN; carbonyl reductase 4 / 3-oxoacyl-[acyl-carrier protein] reductase beta subunit: CBR4.
15) (3R)-3-Hydroxydecanoyl-[acyl-carrier protein] <=> trans-Dec-2-enoyl-[acp]. (3R)-3-Hydroxydecanoyl-[acyl-carrier protein] <=> trans-Dec-2-enoyl-[acp] + H2O (R04535, EC 2.3.1.85, 4.2.1.-). Catalysed by fatty acid synthase, animal type: 100596750, FASN; 3-hydroxyacyl-thioester dehydratase, animal type: HTD2.
16) trans-Dec-2-enoyl-[acp] <=> Decanoyl-[acp]. Decanoyl-[acp] + NADP+ <=> trans-Dec-2-enoyl-[acp] + NADPH + H+ (R04962, EC 2.3.1.85, 1.3.1.-). Catalysed by fatty acid synthase, animal type: 100596750, FASN; mitochondrial enoyl-[acyl-carrier protein] reductase / trans-2-enoyl-CoA reductase: MECR.
17) Decanoyl-[acp] + Malonyl-[acyl-carrier protein] => 3-Oxododecanoyl-[acp]. Decanoyl-[acp] + Malonyl-[acyl-carrier protein] <=> 3-Oxododecanoyl-[acp] + CO2 + Acyl-carrier protein (R04963, EC 2.3.1.179, 2.3.1.85). Catalysed by fatty acid synthase, animal type: 100596750, FASN; 3-oxoacyl-[acyl-carrier-protein] synthase II: OXSM.
18) 3-Oxododecanoyl-[acp] <=> (3R)-3-Hydroxydodecanoyl-[acyl-carrier protein]. (3R)-3-Hydroxydodecanoyl-[acyl-carrier protein] + NADP+ <=> 3-Oxododecanoyl-[acp] + NADPH + H+ (R04964, EC 2.3.1.85, 1.1.1.-). Catalysed by fatty acid synthase, animal type: 100596750, FASN; carbonyl reductase 4 / 3-oxoacyl-[acyl-carrier protein] reductase beta subunit: CBR4.
19) (3R)-3-Hydroxydodecanoyl-[acyl-carrier protein] <=> trans-Dodec-2-enoyl-[acp]. (3R)-3-Hydroxydodecanoyl-[acyl-carrier protein] <=> trans-Dodec-2-enoyl-[acp] + H2O (R04965, EC 2.3.1.85, 4.2.1.-). Catalysed by fatty acid synthase, animal type: 100596750, FASN; 3-hydroxyacyl-thioester dehydratase, animal type: HTD2.
20) trans-Dodec-2-enoyl-[acp] <=> Dodecanoyl-[acyl-carrier protein]. Dodecanoyl-[acyl-carrier protein] + NADP+ <=> trans-Dodec-2-enoyl-[acp] + NADPH + H+ (R04725, EC 2.3.1.85, 1.3.1.-). Catalysed by fatty acid synthase, animal type: 100596750, FASN; mitochondrial enoyl-[acyl-carrier protein] reductase / trans-2-enoyl-CoA reductase: MECR.
21) Dodecanoyl-[acyl-carrier protein] + Malonyl-[acyl-carrier protein] => 3-Oxotetradecanoyl-[acp]. Dodecanoyl-[acyl-carrier protein] + Malonyl-[acyl-carrier protein] <=> 3-Oxotetradecanoyl-[acp] + CO2 + Acyl-carrier protein (R04726, EC 2.3.1.179, 2.3.1.85). Catalysed by fatty acid synthase, animal type: 100596750, FASN; 3-oxoacyl-[acyl-carrier-protein] synthase II: OXSM.
22) 3-Oxotetradecanoyl-[acp] <=> (3R)-3-Hydroxytetradecanoyl-[acyl-carrier protein]. (3R)-3-Hydroxytetradecanoyl-[acyl-carrier protein] + NADP+ <=> 3-Oxotetradecanoyl-[acp] + NADPH + H+ (R04566, EC 2.3.1.85, 1.1.1.-). Catalysed by fatty acid synthase, animal type: 100596750, FASN; carbonyl reductase 4 / 3-oxoacyl-[acyl-carrier protein] reductase beta subunit: CBR4.
23) (3R)-3-Hydroxytetradecanoyl-[acyl-carrier protein] <=> trans-Tetradec-2-enoyl-[acp]. (3R)-3-Hydroxytetradecanoyl-[acyl-carrier protein] <=> trans-Tetradec-2-enoyl-[acp] + H2O (R04568, EC 2.3.1.85, 4.2.1.-). Catalysed by fatty acid synthase, animal type: 100596750, FASN; 3-hydroxyacyl-thioester dehydratase, animal type: HTD2.
24) trans-Tetradec-2-enoyl-[acp] <=> Tetradecanoyl-[acp]. Tetradecanoyl-[acp] + NADP+ <=> trans-Tetradec-2-enoyl-[acp] + NADPH + H+ (R04967, EC 2.3.1.85, 1.3.1.-). Catalysed by fatty acid synthase, animal type: 100596750, FASN; mitochondrial enoyl-[acyl-carrier protein] reductase / trans-2-enoyl-CoA reductase: MECR.
25) Tetradecanoyl-[acp] + Malonyl-[acyl-carrier protein] => 3-Oxohexadecanoyl-[acp]. Tetradecanoyl-[acp] + Malonyl-[acyl-carrier protein] <=> 3-Oxohexadecanoyl-[acp] + CO2 + Acyl-carrier protein (R04968, EC 2.3.1.179, 2.3.1.85). Catalysed by fatty acid synthase, animal type: 100596750, FASN; 3-oxoacyl-[acyl-carrier-protein] synthase II: OXSM.
26) 3-Oxohexadecanoyl-[acp] <=> (3R)-3-Hydroxypalmitoyl-[acyl-carrier protein]. (3R)-3-Hydroxypalmitoyl-[acyl-carrier protein] + NADP+ <=> 3-Oxohexadecanoyl-[acp] + NADPH + H+ (R04543, EC 2.3.1.85, 1.1.1.-). Catalysed by fatty acid synthase, animal type: 100596750, FASN; carbonyl reductase 4 / 3-oxoacyl-[acyl-carrier protein] reductase beta subunit: CBR4.
27) (3R)-3-Hydroxypalmitoyl-[acyl-carrier protein] <=> trans-Hexadec-2-enoyl-[acp]. (3R)-3-Hydroxypalmitoyl-[acyl-carrier protein] <=> trans-Hexadec-2-enoyl-[acp] + H2O (R04544, EC 2.3.1.85, 4.2.1.-). Catalysed by fatty acid synthase, animal type: 100596750, FASN; 3-hydroxyacyl-thioester dehydratase, animal type: HTD2.
28) trans-Hexadec-2-enoyl-[acp] <=> Hexadecanoyl-[acp]. Hexadecanoyl-[acp] + NADP+ <=> trans-Hexadec-2-enoyl-[acp] + NADPH + H+ (R04970, EC 2.3.1.85, 1.3.1.-). Catalysed by fatty acid synthase, animal type: 100596750, FASN; mitochondrial enoyl-[acyl-carrier protein] reductase / trans-2-enoyl-CoA reductase: MECR.

Fatty acid biosynthesis, initiation (module M00082, complete in this genome)
1) Acetyl-CoA <=> Malonyl-CoA. ATP + Acetyl-CoA + HCO3- <=> ADP + Orthophosphate + Malonyl-CoA (R00742, EC 6.4.1.2). Catalysed by acetyl-CoA carboxylase / biotin carboxylase 2: ACACB (100606756); acetyl-CoA carboxylase / biotin carboxylase 1: ACACA (100588574).
2) Malonyl-CoA => Malonyl-[acyl-carrier protein]. Malonyl-CoA + Acyl-carrier protein <=> CoA + Malonyl-[acyl-carrier protein] (R01626, EC 2.3.1.39, 2.3.1.85). Catalysed by [acyl-carrier-protein] S-malonyltransferase: MCAT (100585933); fatty acid synthase, animal type: 100596750, FASN.
3) From the substrate of step 1: Acetyl-CoA => Acetyl-[acyl-carrier protein]. Acetyl-CoA + Acyl-carrier protein <=> CoA + Acetyl-[acyl-carrier protein] (R01624, EC 2.3.1.85). Catalysed by fatty acid synthase, animal type: 100596750, FASN.
4) Acetyl-[acyl-carrier protein] + Malonyl-[acyl-carrier protein] => Acetoacetyl-[acp]. Reaction R04355 (100596750, FASN, OXSM), as in step 1 of module M00083.

Further reactions
* Hexadecanoic acid => Palmitoyl-CoA. ATP + Hexadecanoic acid + CoA <=> AMP + Palmitoyl-CoA + Diphosphate (R01280, EC 6.2.1.3). Catalysed by long-chain-fatty-acid---CoA ligase: ACSL1 (100585405), ACSL5 (100587448), ACSL4 (100590161), ACSL6 (100592851), ACSL3 (100593479); long-chain-fatty-acid---CoA ligase: ACSBG2 (100596741), ACSBG1 (100605837).
* Acyl-[acyl-carrier protein] + Malonyl-[acyl-carrier protein] => 3-Oxoacyl-[acyl-carrier protein]. Acyl-[acyl-carrier protein] + Malonyl-[acyl-carrier protein] <=> 3-Oxoacyl-[acyl-carrier protein] + CO2 + Acyl-carrier protein (R02768, EC 2.3.1.179). Catalysed by 3-oxoacyl-[acyl-carrier-protein] synthase II: OXSM.
* 3-Oxoacyl-[acyl-carrier protein] <=> (3R)-3-Hydroxyacyl-[acyl-carrier protein]. (3R)-3-Hydroxyacyl-[acyl-carrier protein] + NADP+ <=> 3-Oxoacyl-[acyl-carrier protein] + NADPH + H+ (R02767, EC 1.1.1.-). Catalysed by carbonyl reductase 4 / 3-oxoacyl-[acyl-carrier protein] reductase beta subunit: CBR4.
* (3R)-3-Hydroxyacyl-[acyl-carrier protein] <=> trans-2,3-Dehydroacyl-[acyl-carrier protein]. (3R)-3-Hydroxyacyl-[acyl-carrier protein] <=> trans-2,3-Dehydroacyl-[acyl-carrier protein] + H2O (R10208, EC 4.2.1.-). Catalysed by 3-hydroxyacyl-thioester dehydratase, animal type: HTD2.
* trans-2,3-Dehydroacyl-[acyl-carrier protein] <=> Acyl-[acyl-carrier protein]. Acyl-[acyl-carrier protein] + NADP+ <=> trans-2,3-Dehydroacyl-[acyl-carrier protein] + NADPH + H+ (R01404, EC 1.3.1.-). Catalysed by fatty acid synthase, animal type: 100596750, FASN; mitochondrial enoyl-[acyl-carrier protein] reductase / trans-2-enoyl-CoA reductase: MECR.
* Hexadecanoyl-[acp] + Malonyl-[acyl-carrier protein] => 3-Oxostearoyl-[acp]. Hexadecanoyl-[acp] + Malonyl-[acyl-carrier protein] <=> 3-Oxostearoyl-[acp] + Acyl-carrier protein + CO2 (R07762, EC 2.3.1.179). Catalysed by 3-oxoacyl-[acyl-carrier-protein] synthase II: OXSM.
* Octanoyl-[acp] => Octanoic acid. Octanoyl-[acp] + H2O <=> Acyl-carrier protein + Octanoic acid (R08157, EC 3.1.2.21). Catalysed by medium-chain acyl-[acyl-carrier-protein] hydrolase: OLAH (100601676).
* Decanoyl-[acp] => Decanoic acid. Decanoyl-[acp] + H2O <=> Acyl-carrier protein + Decanoic acid (R08158, EC 3.1.2.21). Catalysed by medium-chain acyl-[acyl-carrier-protein] hydrolase: OLAH.
* Dodecanoyl-[acyl-carrier protein] => Dodecanoic acid. Dodecanoyl-[acyl-carrier protein] + H2O <=> Acyl-carrier protein + Dodecanoic acid (R04014, EC 3.1.2.21). Catalysed by medium-chain acyl-[acyl-carrier-protein] hydrolase: OLAH.
* Tetradecanoyl-[acp] => Tetradecanoic acid. Tetradecanoyl-[acp] + H2O <=> Acyl-carrier protein + Tetradecanoic acid (R08159, EC 3.1.2.14). Catalysed by fatty acid synthase, animal type: 100596750, FASN.
* Hexadecanoyl-[acp] => Hexadecanoic acid. Hexadecanoyl-[acp] + H2O <=> Acyl-carrier protein + Hexadecanoic acid (R01706, EC 2.3.1.85). Catalysed by fatty acid synthase, animal type: 100596750, FASN.
* Malonyl-CoA + Acetyl-CoA => Long-chain fatty acid. Acetyl-CoA + n Malonyl-CoA + 2n NADPH + 2n H+ <=> Long-chain fatty acid + n CO2 + 2n NADP+ + (n+1) CoA + n H2O (R05188, EC 2.3.1.85). Catalysed by fatty acid synthase, animal type: 100596750, FASN.
* Long-chain fatty acid => Long-chain acyl-CoA. ATP + Long-chain fatty acid + CoA <=> AMP + Diphosphate + Long-chain acyl-CoA (R00390, EC 6.2.1.3). Catalysed by long-chain-fatty-acid---CoA ligase: ACSL1, ACSL5, ACSL4, ACSL6, ACSL3; long-chain-fatty-acid---CoA ligase: ACSBG2, ACSBG1.
* Malonate => Malonyl-CoA. ATP + Malonate + CoA <=> AMP + Diphosphate + Malonyl-CoA (R12300, EC 6.2.1.76, 6.2.1.-). Catalysed by malonyl-CoA/methylmalonyl-CoA synthetase: ACSF3 (100584583).
* Long-chain acyl-[acyl-carrier protein] => Long-chain fatty acid. Long-chain acyl-[acyl-carrier protein] + H2O <=> Acyl-carrier protein + Long-chain fatty acid (R12329, EC 3.1.2.21). Catalysed by medium-chain acyl-[acyl-carrier-protein] hydrolase: OLAH.

Other genes on the map
* HSD17B8 (100607728): estradiol 17-beta-dehydrogenase 8 [K13370; EC 1.1.1.62, 1.1.1.239]

Modules complete in this genome
* beta-Oxidation, acyl-CoA synthesis (M00086)
* Fatty acid biosynthesis, initiation (M00082)
* Fatty acid biosynthesis, elongation (M00083)
* Fatty acid biosynthesis in mitochondria, animals (M00873)
